MapMan bin: Protein biosynthesis > ribosome biogenesis > large ribosomal subunit (LSU) > LSU processome > 60S ribosomal subunit cytoplasmic maturation > maturation factor (OLI2)
Species: Zoysia japonica ssp. nagirizaki
Database: MapMan bin assignment (PLAZA 5.0)
Identifier: 17.1.2.2.3.6
Parent bin: Protein biosynthesis > ribosome biogenesis > large ribosomal subunit (LSU) > LSU processome > 60S ribosomal subunit cytoplasmic maturation

Genes assigned to this bin (2):
- Zjn_sc00007.1.g06310.1.sm.mkhc
- Zjn_sc03109.1.g00010.1.am.mkhc
